Propanoate metabolism - Mycoplasma phocoeninasale
KEGG pathway mphn00640
Organism: Mycoplasma phocoeninasale (Prokaryotes > Bacteria > Mycoplasmatota > Mycoplasma)
The steps and any description are KEGG's general ones. This genome's genes are matched to them by orthology.
Only part of this genome's gene assignments is listed here.
Class: Metabolism > Carbohydrate metabolism

[Reactions]
  2-Hydroxybutanoic acid <=> 2-Oxobutanoate. 2-Hydroxybutanoic acid + NAD+ <=> 2-Oxobutanoate + NADH + H+ (R01000, EC 1.1.1.27). Catalysed by L-lactate dehydrogenase: HGG64_01030.
